Minicystis-rosea (paromita98/RECONSTRUCTION-OF-GENOME-SCALE-METABOLIC-MODEL): (S)-reticuline biosynthesis I
Organism: Minicystis rosea
8 reactions and 3 genes.

1. L-Tryptophan:2-oxoglutarate aminotransferase (rxn00483_c0), EC 2.6.1.1, 2.6.1.57, 2.6.1.27
   2-Oxoglutarate + L-Tryptophan <=> L-Glutamate + Indolepyruvate  (cytosol)
   Genes: NZ_CP016211_1_1309306_1310451

2. 5-Hydroxy-L-tryptophan:2-oxoglutarate aminotransferase (rxn01947_c0), EC 2.6.1.1, 2.6.1.57, 2.6.1.27
   2-Oxoglutarate + 5-Hydroxy-L-tryptophan <=> L-Glutamate + 5-Hydroxyindolepyruvate  (cytosol)
   Genes: NZ_CP016211_1_1309306_1310451

3. L-Tryptophan decarboxy-lyase (rxn00484_c0), EC 4.1.1.28, 4.1.1.105
   H+ + L-Tryptophan => CO2 + Tryptamine  (cytosol)
   Genes: NZ_CP016211_1_11373422_11374807 or NZ_CP016211_1_15368394_15369776

4. L-phenylalanine carboxy-lyase (phenylethylamine-forming) (rxn00497_c0), EC 4.1.1.28, 4.1.1.26, 4.1.1.27
   H+ + L-Phenylalanine => CO2 + Phenethylamine  (cytosol)
   Genes: NZ_CP016211_1_11373422_11374807 or NZ_CP016211_1_15368394_15369776

5. L-tyrosine carboxy-lyase (tyramine-forming) (rxn00529_c0), EC 4.1.1.28, 4.1.1.25
   H+ + L-Tyrosine => CO2 + Tyramine  (cytosol)
   Genes: NZ_CP016211_1_11373422_11374807 or NZ_CP016211_1_15368394_15369776

6. 3,4-Dihydroxy-L-phenylalanine carboxy-lyase (rxn01499_c0), EC 4.1.1.28, 4.1.1.25
   H+ + L-Dopa => CO2 + Dopamine  (cytosol)
   Genes: NZ_CP016211_1_11373422_11374807 or NZ_CP016211_1_15368394_15369776

7. 5-Hydroxy-L-tryptophan decarboxy-lyase (rxn01948_c0), EC 4.1.1.28, 4.1.1.26, 4.1.1.27
   H+ + 5-Hydroxy-L-tryptophan => CO2 + Serotonin  (cytosol)
   Genes: NZ_CP016211_1_11373422_11374807 or NZ_CP016211_1_15368394_15369776

8. 5-Hydroxykynurenamine decarboxy-lyase (rxn03360_c0), EC 4.1.1.28, 4.1.1.26, 4.1.1.27
   H+ + 5-Hydroxykynurenine => CO2 + 5-Hydroxykynurenamine  (cytosol)
   Genes: NZ_CP016211_1_11373422_11374807 or NZ_CP016211_1_15368394_15369776

Genes: NZ_CP016211_1_1309306_1310451, NZ_CP016211_1_11373422_11374807, NZ_CP016211_1_15368394_15369776